Protein biosynthesis > translation initiation > Pre-Initiation Complex (PIC) module > eIF2 Met-tRNA binding factor activity > eIF2-GTP hydrolysis activating factor (eIF5)
Carica papaya, MapMan bin assignment (PLAZA 5.0)

Identifier: 17.4.1.2.2
Parent bin: Protein biosynthesis > translation initiation > Pre-Initiation Complex (PIC) module > eIF2 Met-tRNA binding factor activity

Genes assigned to this bin (2):
- Cpa.g.sc116.7
- Cpa.g.sc49.123
